16bestgem Scytosiphon promiscuus MALE: L-isoleucine biosynthesis II
Organism: Scytosiphon promiscuus
4 reactions and 8 genes.

- H+ + pyruvate + 2-oxobutanoate -> (S)-2-aceto-2-hydroxybutanoate + CO2 in the cytosol. 2-aceto-2-hydroxy-butyrate synthase, encoded by S_promiscuus_M_contig3_9207_1.
- L-isoleucine + 2-oxoglutarate <-> L-glutamate + (3S)-3-methyl-2-oxopentanoate in the cytosol. L-Isoleucine:2-oxoglutarate aminotransferase, encoded by (S_promiscuus_M_contig5_14440_1 and S_promiscuus_M_contig5_14449_1) or (S_promiscuus_M_contig5_14450_1) or (S_promiscuus_M_contig8_18279_1) or (S_promiscuus_M_contig5_14449_1) or (S_promiscuus_M_contig5_14440_1).
- (R)-2,3-dihydroxy-3-methylpentanoate -> (3S)-3-methyl-2-oxopentanoate + H2O in the cytosol. 2,3-Dihydroxy-3-methylvalerate dehydratase, encoded by S_promiscuus_M_contig47_13944_1.
- (R)-citramalate <-> citraconate + H2O in the cytosol. (R)-2-Methylmalate hydro-lyase, encoded by (S_promiscuus_M_contig5_14983_1) or (S_promiscuus_M_contig1_167_1).

Genes: S_promiscuus_M_contig3_9207_1, S_promiscuus_M_contig5_14440_1, S_promiscuus_M_contig5_14449_1, S_promiscuus_M_contig5_14450_1, S_promiscuus_M_contig8_18279_1, S_promiscuus_M_contig47_13944_1, S_promiscuus_M_contig5_14983_1, S_promiscuus_M_contig1_167_1